Crocetin biosynthesis

Organism: Jatropha curcas
Source: Plant Reactome R-JCU-1119404

Inferred computationally, by protein orthology, from the curated rice pathway; names of forms and residue numbers follow that pathway's proteins.

Parent pathway: Secondary metabolism

Steps:

Step 1. zeaxanthin+O2->crocetin dialdehyde+hydroxy-beta-cyclocitral
Inputs: zeaxanthin + O2
Outputs: crocetin dialdehyde + hydroxy-beta-cyclocitral
Takes place in: cytosol
Enzyme or catalyst: Homologues of zeaxanthin cleavage dioxygenase (LOC_OS10G08980.1)
Where:
  Homologues of zeaxanthin cleavage dioxygenase (LOC_OS10G08980.1) = any of JcCA0088501.10, JcCB0746061.10

Participating genes (2): JcCA0088501.10, JcCB0746061.10